One subsystem of EMBL GEMs Geobacter daltonii FRC 32, a genome-scale metabolic model of Geobacter daltonii FRC 32: 19 reactions and 31 genes.
The model file names no subsystems; reactions are grouped by the subsystem or pathway that their identifiers have in BiGG, VMH, KEGG or MetaCyc, so a group may be only a fragment of its pathway.

- Ethanol + NADP+ <-> Acetaldehyde + H+ + NADPH in the cytosol. Alcohol dehydrogenase (ethanol, NADP) (EC 1.1.1.1, 1.1.1.184, 1.1.1.2), encoded by WP_012645186.1 or WP_012645382.1.
- D-Glycerate 2-phosphate <-> H2O + Phosphoenolpyruvate in the cytosol. Enolase (EC 4.2.1.11), encoded by WP_012648170.1.
- ADP + H+ + Phosphoenolpyruvate -> ATP + Pyruvate in the cytosol. Pyruvate kinase (EC 2.7.1.40), encoded by WP_012648881.1.
- L-Lactate + NAD+ <-> H+ + NADH + Pyruvate in the cytosol. L-lactate dehydrogenase (EC 1.1.1.27), encoded by WP_012645522.1.
- CoA + NAD+ + Pyruvate -> Acetyl-CoA + CO2 + NADH in the cytosol. Pyruvate dehydrogenase (EC 2.3.1.12), encoded by WP_012647036.1 and WP_012647038.1 and WP_012647039.1 and WP_012647040.1.
- NAD+ + Dihydrolipolprotein -> H+ + NADH + Lipoylprotein in the cytosol. Glycine-cleavage complex (EC 1.8.1.4), encoded by WP_012647036.1.
- ATP + D-Glucose -> ADP + D-Glucose 6-phosphate + H+ in the cytosol. Hexokinase (D-glucose:ATP) (EC 2.7.1.2), encoded by WP_012647952.1.
- D-Glucose 6-phosphate <-> D-Fructose 6-phosphate in the cytosol. Glucose-6-phosphate isomerase (EC 5.3.1.9), encoded by WP_012646586.1 or WP_012646753.1.
- ATP + D-Fructose 6-phosphate -> ADP + D-Fructose 1,6-bisphosphate + H+ in the cytosol. Phosphofructokinase (EC 2.7.1.11), encoded by WP_012647951.1 or WP_012648535.1 or WP_012648823.1.
- D-Fructose 1,6-bisphosphate <-> Dihydroxyacetone phosphate + Glyceraldehyde 3-phosphate in the cytosol. Fructose-bisphosphate aldolase (EC 4.1.2.13), encoded by WP_012646936.1.
- Dihydroxyacetone phosphate <-> Glyceraldehyde 3-phosphate in the cytosol. Triose-phosphate isomerase (EC 5.3.1.1), encoded by WP_012647970.1.
- Glyceraldehyde 3-phosphate + NAD+ + Phosphate <-> 3-Phospho-D-glyceroyl phosphate + H+ + NADH in the cytosol. Glyceraldehyde-3-phosphate dehydrogenase (EC 1.2.1.59), encoded by WP_012647608.1 or WP_012647968.1 or WP_041267079.1.
- 3-Phospho-D-glycerate + ATP <-> 3-Phospho-D-glyceroyl phosphate + ADP in the cytosol. Phosphoglycerate kinase (EC 2.7.2.3), encoded by WP_012647969.1.
- D-Fructose 1,6-bisphosphate + H2O -> D-Fructose 6-phosphate + Phosphate in the cytosol. Fructose-bisphosphatase (EC 3.1.3.11), encoded by WP_012647843.1.
- GTP + Oxaloacetate -> CO2 + GDP + Phosphoenolpyruvate in the cytosol. PEPCK re (EC 4.1.1.32), encoded by WP_012646111.1.
- D-Glycerate 2-phosphate <-> 3-Phospho-D-glycerate in the cytosol. Phosphoglycerate mutase (EC 5.4.2.12), encoded by WP_012645706.1 or WP_012647842.1 or WP_012648370.1.
- Glycogen + Phosphate -> D-Glucose 1-phosphate in the cytosol. Glycogen phosphorylase, encoded by WP_012645628.1 or WP_012648309.1 or WP_012648533.1.
- ATP + D-Glucose 1-phosphate + H+ -> ADPglucose + Diphosphate in the cytosol. Glucose-1-phosphate adenylyltransferase (EC 2.7.7.27), no gene assigned.
- ADPglucose -> ADP + Glycogen + H+ in the cytosol. Glycogen synthase (ADPGlc) (EC 2.4.1.21), encoded by WP_012646100.1 or WP_012648039.1.

Subsystem: Glycolysis / Gluconeogenesis